Phytohormone action > auxin > perception and signal transduction > signal mediator (ARF7/ARF19)
Setaria italica, MapMan bin assignment (PLAZA 5.0)

Identifier: 11.2.2.4
Parent bin: Phytohormone action > auxin > perception and signal transduction

Genes assigned to this bin (4):
- Seita.4G240600
- Seita.4G040100
- Seita.6G212000
- Seita.1G090900
